# Lipoic acid metabolism - Alligator mississippiensis (American alligator)
KEGG pathway amj00785
Organism: Alligator mississippiensis (American alligator) (Eukaryotes > Animals > Reptiles > Crocodylia)
Projected from a reference pathway through KEGG orthologs, so not all of it need apply to this organism.
Class: Metabolism > Metabolism of cofactors and vitamins

Pyruvate oxidation, pyruvate => acetyl-CoA (module M00307, complete in this genome):
(1) Pyruvate + Thiamin diphosphate => 2-(alpha-Hydroxyethyl)thiamine diphosphate. Pyruvate + Thiamin diphosphate <=> 2-(alpha-Hydroxyethyl)thiamine diphosphate + CO2 (R00014, EC 1.2.4.1). Catalysed by pyruvate dehydrogenase E1 component subunit alpha: PDHA1 (102572629); pyruvate dehydrogenase E1 component subunit beta: PDHB (102564029).
(2) 2-(alpha-Hydroxyethyl)thiamine diphosphate + Enzyme N6-(lipoyl)lysine <=> [Dihydrolipoyllysine-residue acetyltransferase] S-acetyldihydrolipoyllysine + Thiamin diphosphate (R03270, EC 1.2.4.1). Catalysed by pyruvate dehydrogenase E1 component subunit alpha: PDHA1; pyruvate dehydrogenase E1 component subunit beta: PDHB.
(3) [Dihydrolipoyllysine-residue acetyltransferase] S-acetyldihydrolipoyllysine => Acetyl-CoA + Enzyme N6-(dihydrolipoyl)lysine. Acetyl-CoA + Enzyme N6-(dihydrolipoyl)lysine <=> CoA + [Dihydrolipoyllysine-residue acetyltransferase] S-acetyldihydrolipoyllysine (R02569, EC 2.3.1.12). Catalysed by pyruvate dehydrogenase E2 component (dihydrolipoyllysine-residue acetyltransferase): DLAT (102570668).
  Alternative to steps 1-3: Pyruvate => Acetyl-CoA. Pyruvate + CoA + NAD+ <=> Acetyl-CoA + CO2 + NADH + H+ (R00209, EC 1.2.1.104). Catalysed by pyruvate dehydrogenase E1 component subunit alpha: PDHA1; pyruvate dehydrogenase E1 component subunit beta: PDHB; dihydrolipoyl dehydrogenase: DLD (102568552); pyruvate dehydrogenase E2 component (dihydrolipoyllysine-residue acetyltransferase): DLAT.
(4) Enzyme N6-(dihydrolipoyl)lysine <=> Enzyme N6-(lipoyl)lysine. Enzyme N6-(dihydrolipoyl)lysine + NAD+ <=> Enzyme N6-(lipoyl)lysine + NADH + H+ (R07618, EC 1.8.1.4). Catalysed by dihydrolipoyl dehydrogenase: DLD.

Glycine cleavage system (module M00621, complete in this genome):
(1) Glycine + Lipoylprotein <=> [Protein]-S8-aminomethyldihydrolipoyllysine + CO2 (R03425, EC 1.4.4.2). Catalysed by glycine cleavage system P protein (glycine dehydrogenase): GLDC (102559563).
(2) [Protein]-S8-aminomethyldihydrolipoyllysine + Tetrahydrofolate <=> Dihydrolipoylprotein + 5,10-Methylenetetrahydrofolate + Ammonia (R04125, EC 2.1.2.10). Catalysed by glycine cleavage system T protein (aminomethyltransferase): AMT (102575175).
(3) Dihydrolipoylprotein <=> Lipoylprotein. Dihydrolipoylprotein + NAD+ <=> Lipoylprotein + NADH + H+ (R03815, EC 1.8.1.4). Catalysed by dihydrolipoyl dehydrogenase: DLD.
(4) From the substrate of step 2: Glycine + Tetrahydrofolate => Ammonia + 5,10-Methylenetetrahydrofolate. Glycine + Tetrahydrofolate + NAD+ <=> 5,10-Methylenetetrahydrofolate + Ammonia + CO2 + NADH + H+ (R01221, EC 1.4.1.27). Catalysed by glycine cleavage system P protein (glycine dehydrogenase): GLDC; dihydrolipoyl dehydrogenase: DLD; glycine cleavage system T protein (aminomethyltransferase): AMT; glycine cleavage system H protein: GCSH (102568593).

Lipoic acid biosynthesis, animals and bacteria, octanoyl-ACP => dihydrolipoyl-H => dihydrolipoyl-E2 (module M00883, complete in this genome):
(1) Octanoyl-[acp] => [Glycine cleavage system H]-N6-octanoyl-L-lysine. Octanoyl-[acp] + Glycine cleavage system H <=> [Glycine cleavage system H]-N6-octanoyl-L-lysine + Acyl-carrier protein (R12428, EC 2.3.1.181). Catalysed by lipoyl(octanoyl) transferase 2: LIPT2 (109283383).
(2) [Glycine cleavage system H]-N6-octanoyl-L-lysine => Dihydrolipoylprotein. [Glycine cleavage system H]-N6-octanoyl-L-lysine + [Fe-S] cluster scaffold protein carrying a [4Fe-4S]2+ cluster + 2 S-Adenosyl-L-methionine + 2 Reduced [2Fe-2S] ferredoxin + 8 H+ <=> Dihydrolipoylprotein + [Fe-S] cluster scaffold protein + 2 Hydrogen sulfide + 4 Fe2+ + 2 L-Methionine + 2 5'-Deoxyadenosine + 2 Oxidized [2Fe-2S] ferredoxin (R12424, EC 2.8.1.8). Catalysed by lipoyl synthase: LIAS (102576665).
(3) Dihydrolipoylprotein => Enzyme N6-(dihydrolipoyl)lysine. Dihydrolipoylprotein + Lipoyl-carrier protein E2 <=> Glycine cleavage system H + Enzyme N6-(dihydrolipoyl)lysine (R12432, EC 2.3.1.204). Catalysed by lipoyltransferase 1: LIPT1 (102565352).

Lipoic acid biosynthesis, plants and bacteria, octanoyl-ACP => dihydrolipoyl-E2/H (module M00881, partly present):
(1) Octanoyl-[acp] => [Lipoyl-carrier protein E2]-N6-octanoyl-L-lysine. Octanoyl-[acp] + Lipoyl-carrier protein E2 <=> [Lipoyl-carrier protein E2]-N6-octanoyl-L-lysine + Acyl-carrier protein (R12427, EC 2.3.1.181). Catalysed by lipoyltransferase 1: LIPT1.
(2) [Lipoyl-carrier protein E2]-N6-octanoyl-L-lysine => Enzyme N6-(dihydrolipoyl)lysine. [Lipoyl-carrier protein E2]-N6-octanoyl-L-lysine + [Fe-S] cluster scaffold protein carrying a [4Fe-4S]2+ cluster + 2 S-Adenosyl-L-methionine + 2 Reduced [2Fe-2S] ferredoxin + 8 H+ <=> Enzyme N6-(dihydrolipoyl)lysine + [Fe-S] cluster scaffold protein + 2 Hydrogen sulfide + 4 Fe2+ + 2 L-Methionine + 2 5'-Deoxyadenosine + 2 Oxidized [2Fe-2S] ferredoxin (R12423, EC 2.8.1.8). Catalysed by lipoyl synthase: LIAS.
(3) From the substrate of step 1: Octanoyl-[acp] => [Glycine cleavage system H]-N6-octanoyl-L-lysine. Reaction R12428 (LIPT2), as in step 1 of module M00883.
(4) [Glycine cleavage system H]-N6-octanoyl-L-lysine => Dihydrolipoylprotein. Reaction R12424 (LIAS), as in step 2 of module M00883.

Further reactions:
  Links Enzyme N6-(dihydrolipoyl)lysine + 2-Methylpropanoyl-CoA and [Dihydrolipoyllysine-residue (2-methylpropanoyl)transferase] S-(2-methylpropanoyl)dihydrolipoyllysine. 2-Methylpropanoyl-CoA + Enzyme N6-(dihydrolipoyl)lysine <=> CoA + [Dihydrolipoyllysine-residue (2-methylpropanoyl)transferase] S-(2-methylpropanoyl)dihydrolipoyllysine (R02662, EC 2.3.1.168). Catalysed by 2-oxoisovalerate dehydrogenase E2 component (dihydrolipoyl transacylase): DBT (102560886).
  Links Enzyme N6-(dihydrolipoyl)lysine + (S)-2-Methylbutanoyl-CoA and [Dihydrolipoyllysine-residue (2-methylpropanoyl)transferase] S-(2-methylbutanoyl)dihydrolipoyllysine. (S)-2-Methylbutanoyl-CoA + Enzyme N6-(dihydrolipoyl)lysine <=> CoA + [Dihydrolipoyllysine-residue (2-methylpropanoyl)transferase] S-(2-methylbutanoyl)dihydrolipoyllysine (R03174, EC 2.3.1.168). Catalysed by 2-oxoisovalerate dehydrogenase E2 component (dihydrolipoyl transacylase): DBT.
  Links Enzyme N6-(dihydrolipoyl)lysine + 3-Methylbutanoyl-CoA and [Dihydrolipoyllysine-residue (2-methylpropanoyl)transferase] S-(3-methylbutanoyl)dihydrolipoyllysine. 3-Methylbutanoyl-CoA + Enzyme N6-(dihydrolipoyl)lysine <=> CoA + [Dihydrolipoyllysine-residue (2-methylpropanoyl)transferase] S-(3-methylbutanoyl)dihydrolipoyllysine (R04097, EC 2.3.1.168). Catalysed by 2-oxoisovalerate dehydrogenase E2 component (dihydrolipoyl transacylase): DBT.
  2-Oxoglutarate + Thiamin diphosphate => 3-Carboxy-1-hydroxypropyl-ThPP. 2-Oxoglutarate + Thiamin diphosphate <=> 3-Carboxy-1-hydroxypropyl-ThPP + CO2 (R00621, EC 1.2.4.2). Catalysed by 2-oxoglutarate dehydrogenase E1 component: OGDHL (106736742), OGDH (102567701).
  3-Carboxy-1-hydroxypropyl-ThPP + Enzyme N6-(lipoyl)lysine <=> [Dihydrolipoyllysine-residue succinyltransferase] S-succinyldihydrolipoyllysine + Thiamin diphosphate (R03316, EC 1.2.4.2). Catalysed by 2-oxoglutarate dehydrogenase E1 component: OGDHL, OGDH.
  Links Thiamin diphosphate + 3-Methyl-2-oxobutanoic acid and 2-Methyl-1-hydroxypropyl-ThPP. 3-Methyl-2-oxobutanoic acid + Thiamin diphosphate <=> 2-Methyl-1-hydroxypropyl-ThPP + CO2 (R07599, EC 1.2.4.4). Catalysed by 2-oxoisovalerate dehydrogenase E1 component subunit alpha: BCKDHA (102576924); 2-oxoisovalerate dehydrogenase E1 component subunit beta: BCKDHB (102573276).
  Links 2-Methyl-1-hydroxypropyl-ThPP + Enzyme N6-(lipoyl)lysine and Thiamin diphosphate + [Dihydrolipoyllysine-residue (2-methylpropanoyl)transferase] S-(2-methylpropanoyl)dihydrolipoyllysine. 2-Methyl-1-hydroxypropyl-ThPP + Enzyme N6-(lipoyl)lysine <=> [Dihydrolipoyllysine-residue (2-methylpropanoyl)transferase] S-(2-methylpropanoyl)dihydrolipoyllysine + Thiamin diphosphate (R07600, EC 1.2.4.4). Catalysed by 2-oxoisovalerate dehydrogenase E1 component subunit alpha: BCKDHA; 2-oxoisovalerate dehydrogenase E1 component subunit beta: BCKDHB.
  Links Thiamin diphosphate + 4-Methyl-2-oxopentanoate and 3-Methyl-1-hydroxybutyl-ThPP. 4-Methyl-2-oxopentanoate + Thiamin diphosphate <=> 3-Methyl-1-hydroxybutyl-ThPP + CO2 (R07601, EC 1.2.4.4). Catalysed by 2-oxoisovalerate dehydrogenase E1 component subunit alpha: BCKDHA; 2-oxoisovalerate dehydrogenase E1 component subunit beta: BCKDHB.
  Links 3-Methyl-1-hydroxybutyl-ThPP + Enzyme N6-(lipoyl)lysine and Thiamin diphosphate + [Dihydrolipoyllysine-residue (2-methylpropanoyl)transferase] S-(3-methylbutanoyl)dihydrolipoyllysine. 3-Methyl-1-hydroxybutyl-ThPP + Enzyme N6-(lipoyl)lysine <=> [Dihydrolipoyllysine-residue (2-methylpropanoyl)transferase] S-(3-methylbutanoyl)dihydrolipoyllysine + Thiamin diphosphate (R07602, EC 1.2.4.4). Catalysed by 2-oxoisovalerate dehydrogenase E1 component subunit alpha: BCKDHA; 2-oxoisovalerate dehydrogenase E1 component subunit beta: BCKDHB.
  Links Thiamin diphosphate + (S)-3-Methyl-2-oxopentanoic acid and 2-Methyl-1-hydroxybutyl-ThPP. (S)-3-Methyl-2-oxopentanoic acid + Thiamin diphosphate <=> 2-Methyl-1-hydroxybutyl-ThPP + CO2 (R07603, EC 1.2.4.4). Catalysed by 2-oxoisovalerate dehydrogenase E1 component subunit alpha: BCKDHA; 2-oxoisovalerate dehydrogenase E1 component subunit beta: BCKDHB.
  Links 2-Methyl-1-hydroxybutyl-ThPP + Enzyme N6-(lipoyl)lysine and Thiamin diphosphate + [Dihydrolipoyllysine-residue (2-methylpropanoyl)transferase] S-(2-methylbutanoyl)dihydrolipoyllysine. 2-Methyl-1-hydroxybutyl-ThPP + Enzyme N6-(lipoyl)lysine <=> [Dihydrolipoyllysine-residue (2-methylpropanoyl)transferase] S-(2-methylbutanoyl)dihydrolipoyllysine + Thiamin diphosphate (R07604, EC 1.2.4.4). Catalysed by 2-oxoisovalerate dehydrogenase E1 component subunit alpha: BCKDHA; 2-oxoisovalerate dehydrogenase E1 component subunit beta: BCKDHB.
  Thiamin diphosphate + 2-Oxoadipate => 4-Carboxy-1-hydroxybutyryl-ThPP. 2-Oxoadipate + Thiamin diphosphate <=> 4-Carboxy-1-hydroxybutyryl-ThPP + CO2 (R13166, EC 1.2.4.-). Catalysed by 2-oxoadipate dehydrogenase E1 component: DHTKD1 (102561159).
  4-Carboxy-1-hydroxybutyryl-ThPP + Enzyme N6-(lipoyl)lysine <=> [Dihydrolipoyllysine-residue succinyltransferase] S-glutaryldihydrolipoyllysine + Thiamin diphosphate (R13167, EC 1.2.4.-). Catalysed by 2-oxoadipate dehydrogenase E1 component: DHTKD1.
  [Dihydrolipoyllysine-residue succinyltransferase] S-glutaryldihydrolipoyllysine => Enzyme N6-(dihydrolipoyl)lysine + Glutaryl-CoA. Glutaryl-CoA + Enzyme N6-(dihydrolipoyl)lysine <=> CoA + [Dihydrolipoyllysine-residue succinyltransferase] S-glutaryldihydrolipoyllysine (R02571, EC 2.3.1.61). Catalysed by 2-oxoglutarate dehydrogenase E2 component (dihydrolipoamide succinyltransferase): DLST (102567229).
  [Dihydrolipoyllysine-residue succinyltransferase] S-succinyldihydrolipoyllysine => Succinyl-CoA + Enzyme N6-(dihydrolipoyl)lysine. Succinyl-CoA + Enzyme N6-(dihydrolipoyl)lysine <=> CoA + [Dihydrolipoyllysine-residue succinyltransferase] S-succinyldihydrolipoyllysine (R02570, EC 2.3.1.61). Catalysed by 2-oxoglutarate dehydrogenase E2 component (dihydrolipoamide succinyltransferase): DLST.
  Lipoyl-AMP => Enzyme N6-(lipoyl)lysine. Lipoyl-AMP + Lipoyl-carrier protein E2 <=> Enzyme N6-(lipoyl)lysine + AMP (R12450). Catalysed by lipoyltransferase 1: LIPT1.

Compounds on the reference map, across all species:
CO2; Ammonia; Pyruvate; Acetyl-CoA; 2-Oxoglutarate; Glycine; Thiamin diphosphate; Succinyl-CoA; Tetrahydrofolate; 3-Methyl-2-oxobutanoic acid; 5,10-Methylenetetrahydrofolate; 4-Methyl-2-oxopentanoate; 2-Oxoadipate; Glutaryl-CoA; 2-Methylpropanoyl-CoA; (S)-3-Methyl-2-oxopentanoic acid; [Protein]-S8-aminomethyldihydrolipoyllysine; Octanoyl-CoA; Lipoylprotein; Dihydrolipoate; 3-Methylbutanoyl-CoA; Dihydrolipoylprotein; 2-(alpha-Hydroxyethyl)thiamine diphosphate; 3-Carboxy-1-hydroxypropyl-ThPP; Octanoyl-[acp]; [Dihydrolipoyllysine-residue succinyltransferase] S-glutaryldihydrolipoyllysine; Octanoic acid; Enzyme N6-(lipoyl)lysine; Enzyme N6-(dihydrolipoyl)lysine; 3-Methyl-1-hydroxybutyl-ThPP; [Dihydrolipoyllysine-residue (2-methylpropanoyl)transferase] S-(3-methylbutanoyl)dihydrolipoyllysine; 2-Methyl-1-hydroxypropyl-ThPP; [Dihydrolipoyllysine-residue (2-methylpropanoyl)transferase] S-(2-methylpropanoyl)dihydrolipoyllysine; 2-Methyl-1-hydroxybutyl-ThPP; [Dihydrolipoyllysine-residue (2-methylpropanoyl)transferase] S-(2-methylbutanoyl)dihydrolipoyllysine; (S)-2-Methylbutanoyl-CoA; Lipoyl-AMP; (R)-Lipoate; [Dihydrolipoyllysine-residue succinyltransferase] S-succinyldihydrolipoyllysine; [Dihydrolipoyllysine-residue acetyltransferase] S-acetyldihydrolipoyllysine; [Glycine cleavage system H]-N6-octanoyl-L-lysine; [Lipoyl-carrier protein E2]-N6-octanoyl-L-lysine; Dihydrolipoyl-AMP; 4-Carboxy-1-hydroxybutyryl-ThPP

Modules complete in this genome:
  Glycine cleavage system (M00621)
  Pyruvate oxidation, pyruvate => acetyl-CoA (M00307)
  Lipoic acid biosynthesis, eukaryotes, octanoyl-ACP => dihydrolipoyl-H (M00882)
  Lipoic acid biosynthesis, animals and bacteria, octanoyl-ACP => dihydrolipoyl-H => dihydrolipoyl-E2 (M00883)

Related pathways:
  Citrate cycle (TCA cycle); Fatty acid biosynthesis; Glycine, serine and threonine metabolism; Valine, leucine and isoleucine degradation; Lysine degradation; Pyruvate metabolism
